Organism: Moritella yayanosii. Proteins placed by automatic annotation (unreviewed entries).

Sub-pathway: L-glutamate from L-proline
Step 2 of 2: L-glutamate gamma-semialdehyde dehydrogenase (EC 1.2.1.88); proline dehydrogenase (EC 1.5.5.2). Genes: MORIYA_3488 (A0A330LT65)
  L-glutamate 5-semialdehyde + NAD(+) + H2O = L-glutamate + NADH + 2 H(+) [RHEA:30235]
  L-proline + a quinone = (S)-1-pyrroline-5-carboxylate + a quinol + H(+) [RHEA:23784]

Pathway: L-proline degradation into L-glutamate (amino-acid degradation) in Moritella yayanosii.
